# F775_04528 targets

Organism: Aegilops tauschii
Source: PlantRegMap
Method: promoter scan with the factor's binding motif, no further support

Genes with the motif in their promoter (457):
F775_30380, F775_17946, F775_05039, F775_27284, F775_32754, F775_22357, F775_03534, F775_29738, F775_07588, F775_42267, F775_52319, F775_26742, F775_26730, F775_09572, F775_03447, F775_20504, F775_31632, F775_08576, F775_00530, F775_23911, F775_00370, F775_05498, F775_11666, F775_11955, F775_26838,
F775_12550, F775_27599, F775_04106, F775_18249, F775_16536, F775_12315, F775_01719, F775_28804, F775_19385, F775_28974, F775_18081, F775_32747, F775_52582, F775_18802, F775_04776, F775_07463, F775_24962, F775_05205, F775_24854, F775_25810, F775_10352, F775_26735, F775_05754, F775_32084, F775_08830,
F775_02367, F775_06600, F775_24357, F775_43084, F775_22061, F775_30239, F775_07870, F775_32143, F775_30739, F775_27705, F775_30942, F775_26620, F775_32585, F775_02945, F775_24671, F775_22257, F775_31103, F775_07049, F775_26601, F775_07737, F775_03710, F775_14642, F775_52680, F775_32438, F775_19025,
F775_23831, F775_14379, F775_04721, F775_02589, F775_02211, F775_18391, F775_13764, F775_23573, F775_02619, F775_00934, F775_29688, F775_15533, F775_07683, F775_04548, F775_52587, F775_04862, F775_19347, F775_19299, F775_05379, EPlATAG00000001426, F775_17029, F775_03757, F775_08928, F775_09739, F775_07255,
F775_21883, F775_23559, F775_13511, F775_31004, F775_29684, F775_18209, F775_21902, F775_18288, F775_13184, F775_28104, F775_30497, F775_44028, F775_29409, F775_27620, F775_08085, F775_32566, F775_09414, F775_22175, F775_27111, F775_07729, F775_17379, F775_27346, F775_21839, F775_14122, F775_29840,
F775_30909, F775_16194, F775_01452, F775_23154, F775_30864, F775_26216, F775_09879, F775_21287, F775_14144, F775_13354, F775_42397, F775_08266, F775_17835, F775_08169, F775_10528, F775_17353, F775_17523, F775_30071, F775_01148, F775_42542, F775_18076, F775_04717, F775_14600, F775_52539, F775_29479,
F775_20234, F775_02887, F775_07758, F775_43459, F775_20261, F775_32457, F775_16184, F775_17222, F775_04962, F775_15315, F775_12210, F775_06949, F775_27196, F775_29907, F775_14535, F775_32269, F775_05184, F775_43136, F775_09624, F775_10222, F775_19313, F775_43443, F775_00008, F775_05517, F775_11188,
F775_03739, F775_21906, EPlATAG00000000814, F775_30961, F775_17697, F775_06386, F775_00208, EPlATAG00000001686, F775_19838, F775_12410, F775_03134, F775_31027, F775_25612, F775_32591, F775_27412, EPlATAG00000000590, F775_15769, F775_32074, EPlATAG00000003082, F775_27145, F775_18075, F775_01130, F775_31456, F775_28920, F775_04928,
F775_24856, F775_12936, F775_22232, F775_42984, F775_13605, EPlATAG00000002658, F775_15067, F775_01085, F775_01288, F775_18903, F775_09417, F775_09977, F775_26834, F775_27407, F775_24402, F775_09159, F775_28993, F775_13244, F775_12249, F775_09023, F775_14618, F775_13875, F775_05722, F775_15030, F775_20808,
F775_05917, F775_02064, F775_21610, F775_29895, F775_43154, F775_06228, F775_00589, F775_26095, F775_07969, F775_23058, F775_12276, F775_17083, F775_29626, F775_22382, F775_16991, F775_13463, F775_03944, F775_42904, F775_30145, F775_17268, F775_22125, F775_25215, F775_00210, F775_06701, F775_06375,
F775_03860, F775_31675, F775_09962, F775_05908, F775_24131, F775_11558, F775_01202, F775_14166, F775_05600, F775_25983, F775_00096, F775_42914, F775_10623, F775_24840, F775_00277, F775_14235, F775_00799, F775_21653, F775_08802, F775_26736, F775_00409, F775_10583, F775_23722, F775_11547, F775_00751,
F775_04205, F775_19010, F775_20470, F775_27768, F775_08394, F775_21383, F775_05575, F775_24150, EPlATAG00000000683, F775_03481, F775_16563, F775_10408, F775_21502, F775_22798, F775_30533, F775_08332, F775_03413, F775_24391, F775_07269, F775_18257, F775_17467, F775_42528, F775_03953, F775_05676, F775_16084,
F775_43228, F775_25268, F775_07954, F775_06553, F775_04131, F775_01779, F775_25037, F775_01286, F775_11047, F775_04517, F775_06047, F775_43954, F775_27207, F775_23140, F775_42310, F775_07561, F775_30987, F775_03686, F775_31260, F775_02065, F775_01882, F775_28579, F775_12309, F775_31688, F775_22452,
F775_29896, F775_26123, EPlATAG00000001738, F775_20698, F775_18672, F775_33079, F775_27727, F775_28528, F775_27671, F775_20085, F775_31364, F775_16172, F775_09763, F775_07424, F775_13138, F775_12883, F775_00120, F775_01745, F775_30007, F775_08620, F775_05614, F775_25445, F775_28348, F775_16484, F775_32711,
F775_22641, F775_06679, F775_14498, F775_21516, F775_31476, F775_19694, F775_14452, F775_12465, F775_24657, F775_32652, F775_25477, F775_02294, F775_14065, F775_19513, F775_52444, F775_26063, F775_08401, F775_11916, F775_15273, F775_03846, F775_13376, F775_24721, F775_30373, F775_19244, F775_09663,
F775_30441, F775_23545, F775_42857, F775_29300, F775_21139, F775_22867, F775_16842, F775_32999, F775_16795, F775_17540, F775_04271, F775_04590, F775_52693, F775_42380, F775_05431, F775_31746, F775_14924, F775_28166, F775_12692, F775_25873, F775_32023, F775_01377, F775_14906, F775_29051, F775_42296,
F775_32492, F775_18999, F775_09637, F775_31266, F775_19539, F775_04082, F775_11271, F775_21419, F775_03231, F775_25604, F775_24302, F775_01741, F775_23912, F775_25782, F775_14034, F775_14197, F775_21929, F775_00506, F775_25346, F775_27396, F775_20665, F775_43681, F775_21533, EPlATAG00000001504, F775_17966,
F775_22120, F775_11255, F775_13387, F775_18945, F775_02730, F775_12930, F775_05273, F775_20521, F775_43615, F775_08646, F775_20962, F775_15825, F775_26515, F775_20431, F775_07591, F775_52692, F775_10625, F775_01238, F775_22994, F775_11516, F775_16763, F775_08833, EPlATAG00000002227, F775_11515, F775_09369,
F775_28769, F775_52513, F775_17971, F775_02018, F775_02998, F775_09655, F775_08398
